Organism: Brassica napus
Source: MapMan bin assignment (PLAZA 5.0)

Genes assigned to this bin (2):
- A05p30660
- C05p46540

MapMan bin: Photosynthesis > photophosphorylation > linear electron flow > ferredoxin-NADP reductase (FNR) activity > FNR membrane-tethering > FNR-interacting protein (TIC62)
Identifier: 1.1.5.2.2.2
Parent bin: Photosynthesis > photophosphorylation > linear electron flow > ferredoxin-NADP reductase (FNR) activity > FNR membrane-tethering
